ONIVA04G18520 targets
Oryza nivara, PlantRegMap

Method: promoter scan with the factor's binding motif, no further support

Genes with the motif in their promoter (1114):
EPlONIG00000000014, EPlONIG00000000024, EPlONIG00000000026, EPlONIG00000000062, EPlONIG00000000126, EPlONIG00000000192, EPlONIG00000000211, EPlONIG00000000289, EPlONIG00000000297, EPlONIG00000000350, EPlONIG00000000400, EPlONIG00000000439, EPlONIG00000000569, EPlONIG00000000582, EPlONIG00000000627, EPlONIG00000000628, EPlONIG00000000656, EPlONIG00000000735, EPlONIG00000000744, EPlONIG00000000826, EPlONIG00000000883, EPlONIG00000000981, EPlONIG00000001042, EPlONIG00000001066, EPlONIG00000001088,
EPlONIG00000001118, EPlONIG00000001236, EPlONIG00000001301, EPlONIG00000001321, EPlONIG00000001337, EPlONIG00000001357, EPlONIG00000001367, EPlONIG00000001383, EPlONIG00000001396, EPlONIG00000001397, EPlONIG00000001408, EPlONIG00000001591, EPlONIG00000001605, EPlONIG00000001669, EPlONIG00000001730, EPlONIG00000001732, EPlONIG00000001739, EPlONIG00000001758, EPlONIG00000001759, EPlONIG00000001772, EPlONIG00000001777, EPlONIG00000001870, EPlONIG00000001891, EPlONIG00000001896, EPlONIG00000001914,
EPlONIG00000001923, EPlONIG00000001937, EPlONIG00000001949, ONIVA01G00790, ONIVA01G01140, ONIVA01G01800, ONIVA01G02130, ONIVA01G03330, ONIVA01G04680, ONIVA01G04850, ONIVA01G05530, ONIVA01G05870, ONIVA01G06230, ONIVA01G06330, ONIVA01G06540, ONIVA01G07620, ONIVA01G08080, ONIVA01G08120, ONIVA01G08450, ONIVA01G08510, ONIVA01G09240, ONIVA01G09450, ONIVA01G09600, ONIVA01G10510, ONIVA01G10530,
ONIVA01G11490, ONIVA01G11950, ONIVA01G11990, ONIVA01G12690, ONIVA01G12860, ONIVA01G13670, ONIVA01G13910, ONIVA01G14180, ONIVA01G14500, ONIVA01G14900, ONIVA01G15160, ONIVA01G15170, ONIVA01G15330, ONIVA01G15470, ONIVA01G15530, ONIVA01G15540, ONIVA01G15910, ONIVA01G16200, ONIVA01G16210, ONIVA01G16680, ONIVA01G16980, ONIVA01G17210, ONIVA01G17450, ONIVA01G17530, ONIVA01G18850,
ONIVA01G19050, ONIVA01G19060, ONIVA01G20090, ONIVA01G20570, ONIVA01G20620, ONIVA01G20720, ONIVA01G20790, ONIVA01G21330, ONIVA01G21370, ONIVA01G21720, ONIVA01G21830, ONIVA01G22530, ONIVA01G22590, ONIVA01G23040, ONIVA01G23260, ONIVA01G23580, ONIVA01G23590, ONIVA01G24240, ONIVA01G24450, ONIVA01G24770, ONIVA01G24990, ONIVA01G25350, ONIVA01G25570, ONIVA01G27250, ONIVA01G27290,
ONIVA01G27650, ONIVA01G27700, ONIVA01G28660, ONIVA01G28690, ONIVA01G28910, ONIVA01G29030, ONIVA01G29890, ONIVA01G30290, ONIVA01G30460, ONIVA01G30610, ONIVA01G30930, ONIVA01G31360, ONIVA01G31760, ONIVA01G31790, ONIVA01G31860, ONIVA01G32250, ONIVA01G32690, ONIVA01G32780, ONIVA01G33240, ONIVA01G33450, ONIVA01G33600, ONIVA01G33710, ONIVA01G34640, ONIVA01G34850, ONIVA01G35650,
ONIVA01G36530, ONIVA01G36850, ONIVA01G37100, ONIVA01G37920, ONIVA01G37930, ONIVA01G37990, ONIVA01G38040, ONIVA01G38690, ONIVA01G39170, ONIVA01G39220, ONIVA01G39630, ONIVA01G40100, ONIVA01G40720, ONIVA01G41340, ONIVA01G41440, ONIVA01G41710, ONIVA01G42260, ONIVA01G42390, ONIVA01G42710, ONIVA01G43380, ONIVA01G43450, ONIVA01G43990, ONIVA01G44160, ONIVA01G45370, ONIVA01G45600,
ONIVA01G45980, ONIVA01G46350, ONIVA01G46770, ONIVA01G48250, ONIVA01G48400, ONIVA01G48610, ONIVA01G48910, ONIVA01G49130, ONIVA01G49180, ONIVA01G49260, ONIVA01G49370, ONIVA01G50230, ONIVA01G50290, ONIVA01G50450, ONIVA01G50500, ONIVA01G50510, ONIVA01G51150, ONIVA01G51420, ONIVA01G51750, ONIVA01G52040, ONIVA02G00060, ONIVA02G00180, ONIVA02G00370, ONIVA02G00500, ONIVA02G01270,
ONIVA02G01570, ONIVA02G01580, ONIVA02G01710, ONIVA02G02120, ONIVA02G02130, ONIVA02G02200, ONIVA02G02280, ONIVA02G02400, ONIVA02G02760, ONIVA02G02900, ONIVA02G02920, ONIVA02G04080, ONIVA02G04110, ONIVA02G04380, ONIVA02G04490, ONIVA02G04830, ONIVA02G05050, ONIVA02G05150, ONIVA02G05410, ONIVA02G05470, ONIVA02G05870, ONIVA02G06420, ONIVA02G07230, ONIVA02G07500, ONIVA02G08060,
ONIVA02G08200, ONIVA02G08290, ONIVA02G08580, ONIVA02G08820, ONIVA02G09250, ONIVA02G09300, ONIVA02G10090, ONIVA02G10330, ONIVA02G10760, ONIVA02G10800, ONIVA02G10820, ONIVA02G10930, ONIVA02G11110, ONIVA02G12220, ONIVA02G12760, ONIVA02G12860, ONIVA02G13130, ONIVA02G13850, ONIVA02G13960, ONIVA02G13980, ONIVA02G14080, ONIVA02G15560, ONIVA02G15670, ONIVA02G17360, ONIVA02G17540,
ONIVA02G18530, ONIVA02G18580, ONIVA02G18720, ONIVA02G18770, ONIVA02G19190, ONIVA02G20500, ONIVA02G20840, ONIVA02G20860, ONIVA02G21490, ONIVA02G21500, ONIVA02G22830, ONIVA02G24020, ONIVA02G24080, ONIVA02G24550, ONIVA02G24560, ONIVA02G24600, ONIVA02G25110, ONIVA02G25290, ONIVA02G25360, ONIVA02G26800, ONIVA02G26980, ONIVA02G27290, ONIVA02G27450, ONIVA02G27610, ONIVA02G27620,
ONIVA02G27720, ONIVA02G28040, ONIVA02G28700, ONIVA02G28840, ONIVA02G30280, ONIVA02G30650, ONIVA02G31210, ONIVA02G31600, ONIVA02G31650, ONIVA02G31730, ONIVA02G31940, ONIVA02G31990, ONIVA02G32200, ONIVA02G32280, ONIVA02G32540, ONIVA02G33730, ONIVA02G34300, ONIVA02G34820, ONIVA02G35340, ONIVA02G35620, ONIVA02G35680, ONIVA02G36020, ONIVA02G36780, ONIVA02G37110, ONIVA02G37230,
ONIVA02G37650, ONIVA02G37660, ONIVA02G38070, ONIVA02G38160, ONIVA02G38230, ONIVA02G39140, ONIVA02G39890, ONIVA02G40000, ONIVA02G40480, ONIVA02G40550, ONIVA02G40800, ONIVA02G41190, ONIVA02G41350, ONIVA03G00160, ONIVA03G00380, ONIVA03G00400, ONIVA03G00690, ONIVA03G01120, ONIVA03G01200, ONIVA03G01300, ONIVA03G01860, ONIVA03G02010, ONIVA03G02510, ONIVA03G02630, ONIVA03G02770,
ONIVA03G02790, ONIVA03G03230, ONIVA03G03420, ONIVA03G04090, ONIVA03G04370, ONIVA03G04440, ONIVA03G05220, ONIVA03G05330, ONIVA03G05460, ONIVA03G06210, ONIVA03G06730, ONIVA03G07330, ONIVA03G08150, ONIVA03G08800, ONIVA03G08880, ONIVA03G09010, ONIVA03G10110, ONIVA03G10130, ONIVA03G11340, ONIVA03G12030, ONIVA03G12970, ONIVA03G12980, ONIVA03G12990, ONIVA03G13270, ONIVA03G13290,
ONIVA03G13460, ONIVA03G13630, ONIVA03G13790, ONIVA03G13900, ONIVA03G14000, ONIVA03G14540, ONIVA03G14780, ONIVA03G16780, ONIVA03G17010, ONIVA03G17140, ONIVA03G17310, ONIVA03G17370, ONIVA03G18260, ONIVA03G18460, ONIVA03G18690, ONIVA03G18870, ONIVA03G18880, ONIVA03G19230, ONIVA03G19820, ONIVA03G19860, ONIVA03G20480, ONIVA03G20680, ONIVA03G22470, ONIVA03G23010, ONIVA03G23300,
ONIVA03G23330, ONIVA03G23470, ONIVA03G23550, ONIVA03G23950, ONIVA03G24650, ONIVA03G24860, ONIVA03G25330, ONIVA03G25380, ONIVA03G25460, ONIVA03G25660, ONIVA03G26360, ONIVA03G26420, ONIVA03G27580, ONIVA03G27610, ONIVA03G27980, ONIVA03G28160, ONIVA03G28170, ONIVA03G28270, ONIVA03G28360, ONIVA03G28530, ONIVA03G28570, ONIVA03G28580, ONIVA03G28650, ONIVA03G28680, ONIVA03G28710,
ONIVA03G28950, ONIVA03G28960, ONIVA03G29930, ONIVA03G30300, ONIVA03G30870, ONIVA03G30880, ONIVA03G32180, ONIVA03G32520, ONIVA03G33840, ONIVA03G34030, ONIVA03G34510, ONIVA03G34580, ONIVA03G34740, ONIVA03G35170, ONIVA03G36310, ONIVA03G37140, ONIVA03G37440, ONIVA03G37510, ONIVA03G37910, ONIVA03G39070, ONIVA03G39080, ONIVA03G39090, ONIVA03G39590, ONIVA03G39600, ONIVA03G39740,
ONIVA03G40050, ONIVA03G41090, ONIVA03G41820, ONIVA03G42150, ONIVA03G43370, ONIVA04G00700, ONIVA04G01080, ONIVA04G02070, ONIVA04G02280, ONIVA04G02580, ONIVA04G02770, ONIVA04G02970, ONIVA04G02990, ONIVA04G03240, ONIVA04G04200, ONIVA04G04240, ONIVA04G06200, ONIVA04G06290, ONIVA04G06590, ONIVA04G06620, ONIVA04G06980, ONIVA04G07090, ONIVA04G07500, ONIVA04G07590, ONIVA04G07650,
ONIVA04G07940, ONIVA04G09100, ONIVA04G09150, ONIVA04G09210, ONIVA04G09240, ONIVA04G09610, ONIVA04G09930, ONIVA04G10930, ONIVA04G10990, ONIVA04G11430, ONIVA04G11490, ONIVA04G11510, ONIVA04G11590, ONIVA04G11840, ONIVA04G12050, ONIVA04G12720, ONIVA04G12870, ONIVA04G13140, ONIVA04G13750, ONIVA04G14160, ONIVA04G14180, ONIVA04G14600, ONIVA04G14680, ONIVA04G14770, ONIVA04G15360,
ONIVA04G15620, ONIVA04G15930, ONIVA04G16720, ONIVA04G16730, ONIVA04G16830, ONIVA04G17120, ONIVA04G17370, ONIVA04G17580, ONIVA04G17690, ONIVA04G17730, ONIVA04G18040, ONIVA04G18280, ONIVA04G18450, ONIVA04G19610, ONIVA04G19670, ONIVA04G19680, ONIVA04G19890, ONIVA04G19950, ONIVA04G20040, ONIVA04G20600, ONIVA04G21080, ONIVA04G21240, ONIVA04G21700, ONIVA04G21750, ONIVA04G21790,
ONIVA04G22140, ONIVA04G22230, ONIVA04G22590, ONIVA04G22650, ONIVA04G22790, ONIVA04G23350, ONIVA04G23610, ONIVA04G23700, ONIVA04G23770, ONIVA04G23820, ONIVA04G24660, ONIVA04G24830, ONIVA04G25110, ONIVA04G25120, ONIVA04G25940, ONIVA04G26320, ONIVA04G26690, ONIVA04G27230, ONIVA04G27530, ONIVA04G27580, ONIVA04G27950, ONIVA04G28010, ONIVA04G28020, ONIVA04G28160, ONIVA04G28500,
ONIVA04G28740, ONIVA04G28810, ONIVA04G29040, ONIVA04G29070, ONIVA04G29160, ONIVA05G00210, ONIVA05G00310, ONIVA05G00520, ONIVA05G00830, ONIVA05G01720, ONIVA05G01950, ONIVA05G02250, ONIVA05G02670, ONIVA05G02710, ONIVA05G02740, ONIVA05G02930, ONIVA05G02990, ONIVA05G03470, ONIVA05G03600, ONIVA05G03800, ONIVA05G03810, ONIVA05G04300, ONIVA05G04320, ONIVA05G04680, ONIVA05G04900,
ONIVA05G05020, ONIVA05G05100, ONIVA05G05180, ONIVA05G05230, ONIVA05G05240, ONIVA05G05260, ONIVA05G05660, ONIVA05G05850, ONIVA05G06110, ONIVA05G06280, ONIVA05G06310, ONIVA05G06810, ONIVA05G06860, ONIVA05G07820, ONIVA05G08760, ONIVA05G08780, ONIVA05G08820, ONIVA05G08850, ONIVA05G08860, ONIVA05G08940, ONIVA05G09210, ONIVA05G09370, ONIVA05G10070, ONIVA05G11730, ONIVA05G12160,
ONIVA05G13120, ONIVA05G13200, ONIVA05G13870, ONIVA05G14350, ONIVA05G14780, ONIVA05G15730, ONIVA05G16350, ONIVA05G16480, ONIVA05G16600, ONIVA05G16840, ONIVA05G17550, ONIVA05G18230, ONIVA05G18250, ONIVA05G19010, ONIVA05G19160, ONIVA05G19990, ONIVA05G20310, ONIVA05G20440, ONIVA05G20460, ONIVA05G20880, ONIVA05G20940, ONIVA05G21870, ONIVA05G21950, ONIVA05G22060, ONIVA05G22210,
ONIVA05G22370, ONIVA05G22400, ONIVA05G22840, ONIVA05G23760, ONIVA05G23790, ONIVA05G24140, ONIVA05G24760, ONIVA05G24800, ONIVA05G24970, ONIVA05G25100, ONIVA05G25120, ONIVA05G25660, ONIVA05G25980, ONIVA05G26310, ONIVA05G27670, ONIVA05G27700, ONIVA05G28510, ONIVA05G28640, ONIVA05G28790, ONIVA05G28940, ONIVA05G29270, ONIVA05G29340, ONIVA05G29430, ONIVA05G29720, ONIVA05G29810,
ONIVA06G00410, ONIVA06G00810, ONIVA06G01170, ONIVA06G01280, ONIVA06G01310, ONIVA06G01420, ONIVA06G01790, ONIVA06G01950, ONIVA06G02210, ONIVA06G02250, ONIVA06G03050, ONIVA06G03290, ONIVA06G03540, ONIVA06G04600, ONIVA06G04640, ONIVA06G04650, ONIVA06G04940, ONIVA06G04980, ONIVA06G05090, ONIVA06G05400, ONIVA06G05580, ONIVA06G06890, ONIVA06G07220, ONIVA06G07550, ONIVA06G07660,
ONIVA06G08170, ONIVA06G08390, ONIVA06G08570, ONIVA06G08760, ONIVA06G08880, ONIVA06G09910, ONIVA06G10590, ONIVA06G10920, ONIVA06G11030, ONIVA06G11170, ONIVA06G11610, ONIVA06G11670, ONIVA06G11970, ONIVA06G13090, ONIVA06G13210, ONIVA06G13380, ONIVA06G14430, ONIVA06G14860, ONIVA06G15570, ONIVA06G15750, ONIVA06G15800, ONIVA06G16250, ONIVA06G16340, ONIVA06G16540, ONIVA06G16630,
ONIVA06G16850, ONIVA06G17360, ONIVA06G18300, ONIVA06G18310, ONIVA06G18500, ONIVA06G18630, ONIVA06G18910, ONIVA06G19130, ONIVA06G19160, ONIVA06G19340, ONIVA06G20120, ONIVA06G21750, ONIVA06G21960, ONIVA06G22240, ONIVA06G22750, ONIVA06G23620, ONIVA06G24370, ONIVA06G24740, ONIVA06G24840, ONIVA06G24910, ONIVA06G24930, ONIVA06G25160, ONIVA06G25230, ONIVA06G25500, ONIVA06G25860,
ONIVA06G26940, ONIVA06G27160, ONIVA06G27630, ONIVA06G28110, ONIVA06G28490, ONIVA06G28880, ONIVA06G28900, ONIVA06G28950, ONIVA06G29170, ONIVA06G29340, ONIVA06G29660, ONIVA06G29700, ONIVA06G29830, ONIVA06G29890, ONIVA06G29930, ONIVA06G30160, ONIVA06G30650, ONIVA06G30660, ONIVA06G30680, ONIVA07G00290, ONIVA07G00340, ONIVA07G00460, ONIVA07G00720, ONIVA07G01110, ONIVA07G01680,
ONIVA07G02290, ONIVA07G02400, ONIVA07G02410, ONIVA07G02610, ONIVA07G03670, ONIVA07G03860, ONIVA07G04100, ONIVA07G04110, ONIVA07G05020, ONIVA07G05150, ONIVA07G05390, ONIVA07G05710, ONIVA07G05760, ONIVA07G05790, ONIVA07G06140, ONIVA07G06360, ONIVA07G06720, ONIVA07G06810, ONIVA07G07010, ONIVA07G07630, ONIVA07G07890, ONIVA07G08670, ONIVA07G09010, ONIVA07G09020, ONIVA07G09570,
ONIVA07G09920, ONIVA07G10100, ONIVA07G10330, ONIVA07G10390, ONIVA07G11670, ONIVA07G11890, ONIVA07G12460, ONIVA07G12980, ONIVA07G13230, ONIVA07G13880, ONIVA07G14590, ONIVA07G14860, ONIVA07G14930, ONIVA07G15140, ONIVA07G15240, ONIVA07G15840, ONIVA07G15990, ONIVA07G16360, ONIVA07G16480, ONIVA07G16550, ONIVA07G17470, ONIVA07G17730, ONIVA07G18300, ONIVA07G18460, ONIVA07G18570,
ONIVA07G18660, ONIVA07G19180, ONIVA07G19490, ONIVA07G19610, ONIVA07G20030, ONIVA07G20110, ONIVA07G20140, ONIVA07G20230, ONIVA07G21060, ONIVA07G21380, ONIVA07G21400, ONIVA07G21530, ONIVA07G21750, ONIVA07G21840, ONIVA07G21930, ONIVA07G22300, ONIVA07G22570, ONIVA07G22660, ONIVA07G22860, ONIVA07G23700, ONIVA07G24340, ONIVA07G24490, ONIVA07G24530, ONIVA07G24560, ONIVA07G24810,
ONIVA07G24960, ONIVA07G25650, ONIVA07G25800, ONIVA07G26270, ONIVA07G26300, ONIVA07G26870, ONIVA08G00510, ONIVA08G01230, ONIVA08G01250, ONIVA08G02340, ONIVA08G02650, ONIVA08G03090, ONIVA08G03240, ONIVA08G03880, ONIVA08G03970, ONIVA08G05420, ONIVA08G06010, ONIVA08G06190, ONIVA08G06610, ONIVA08G06650, ONIVA08G07070, ONIVA08G07150, ONIVA08G07640, ONIVA08G07880, ONIVA08G08220,
ONIVA08G08440, ONIVA08G08600, ONIVA08G08610, ONIVA08G09230, ONIVA08G10270, ONIVA08G10380, ONIVA08G10390, ONIVA08G10820, ONIVA08G10880, ONIVA08G11430, ONIVA08G12210, ONIVA08G12620, ONIVA08G12640, ONIVA08G12760, ONIVA08G12910, ONIVA08G12920, ONIVA08G13890, ONIVA08G14020, ONIVA08G14260, ONIVA08G14790, ONIVA08G15090, ONIVA08G15340, ONIVA08G15870, ONIVA08G16570, ONIVA08G16600,
ONIVA08G17690, ONIVA08G17820, ONIVA08G18090, ONIVA08G18550, ONIVA08G18610, ONIVA08G18910, ONIVA08G19020, ONIVA08G19120, ONIVA08G19270, ONIVA08G21310, ONIVA08G22000, ONIVA08G22670, ONIVA08G22820, ONIVA08G23450, ONIVA08G24340, ONIVA08G24630, ONIVA08G25020, ONIVA08G25630, ONIVA08G25670, ONIVA08G25710, ONIVA08G25830, ONIVA08G25870, ONIVA08G26540, ONIVA08G26560, ONIVA08G26580,
ONIVA09G00200, ONIVA09G00780, ONIVA09G01480, ONIVA09G01630, ONIVA09G02390, ONIVA09G02540, ONIVA09G02630, ONIVA09G02830, ONIVA09G03110, ONIVA09G04210, ONIVA09G04390, ONIVA09G04480, ONIVA09G04890, ONIVA09G04920, ONIVA09G05010, ONIVA09G05060, ONIVA09G05130, ONIVA09G05520, ONIVA09G05680, ONIVA09G05750, ONIVA09G05820, ONIVA09G06360, ONIVA09G06380, ONIVA09G06440, ONIVA09G06520,
ONIVA09G06560, ONIVA09G06660, ONIVA09G06980, ONIVA09G07360, ONIVA09G07380, ONIVA09G07420, ONIVA09G07490, ONIVA09G07720, ONIVA09G08680, ONIVA09G08940, ONIVA09G09000, ONIVA09G09030, ONIVA09G09640, ONIVA09G09820, ONIVA09G09890, ONIVA09G10050, ONIVA09G10130, ONIVA09G10760, ONIVA09G10810, ONIVA09G11130, ONIVA09G12410, ONIVA09G13600, ONIVA09G15040, ONIVA09G15470, ONIVA09G15530,
ONIVA09G15590, ONIVA09G15880, ONIVA09G16100, ONIVA09G16970, ONIVA09G16990, ONIVA09G17120, ONIVA09G17600, ONIVA09G17870, ONIVA09G17960, ONIVA09G18080, ONIVA09G18240, ONIVA09G18650, ONIVA09G18850, ONIVA09G19290, ONIVA09G20020, ONIVA09G20040, ONIVA09G20180, ONIVA09G20230, ONIVA10G00810, ONIVA10G01000, ONIVA10G01930, ONIVA10G01960, ONIVA10G02040, ONIVA10G02090, ONIVA10G02580,
ONIVA10G02620, ONIVA10G03250, ONIVA10G03750, ONIVA10G03950, ONIVA10G04580, ONIVA10G04880, ONIVA10G05280, ONIVA10G05380, ONIVA10G05410, ONIVA10G05570, ONIVA10G05900, ONIVA10G06170, ONIVA10G06630, ONIVA10G07150, ONIVA10G07600, ONIVA10G07990, ONIVA10G08650, ONIVA10G08870, ONIVA10G09060, ONIVA10G09480, ONIVA10G10570, ONIVA10G10670, ONIVA10G10830, ONIVA10G11290, ONIVA10G11390,
ONIVA10G11400, ONIVA10G12050, ONIVA10G12070, ONIVA10G12340, ONIVA10G13160, ONIVA10G13650, ONIVA10G14180, ONIVA10G14680, ONIVA10G14740, ONIVA10G14810, ONIVA10G15110, ONIVA10G15120, ONIVA10G15750, ONIVA10G15840, ONIVA10G15950, ONIVA10G16060, ONIVA10G16500, ONIVA10G16900, ONIVA10G17190, ONIVA10G17260, ONIVA10G17360, ONIVA10G17870, ONIVA10G17930, ONIVA10G18370, ONIVA10G18510,
ONIVA10G19440, ONIVA10G19610, ONIVA10G19980, ONIVA10G20270, ONIVA10G20600, ONIVA10G20670, ONIVA10G20920, ONIVA10G21180, ONIVA10G22190, ONIVA10G22200, ONIVA11G00050, ONIVA11G01050, ONIVA11G01090, ONIVA11G01460, ONIVA11G01650, ONIVA11G02020, ONIVA11G02140, ONIVA11G02190, ONIVA11G02350, ONIVA11G02960, ONIVA11G03110, ONIVA11G03720, ONIVA11G04250, ONIVA11G04450, ONIVA11G05710,
ONIVA11G06160, ONIVA11G06760, ONIVA11G06890, ONIVA11G07220, ONIVA11G08130, ONIVA11G08270, ONIVA11G08390, ONIVA11G08960, ONIVA11G08970, ONIVA11G09790, ONIVA11G09910, ONIVA11G09950, ONIVA11G10050, ONIVA11G10170, ONIVA11G11420, ONIVA11G12160, ONIVA11G12450, ONIVA11G13290, ONIVA11G13510, ONIVA11G14000, ONIVA11G14430, ONIVA11G15700, ONIVA11G16250, ONIVA11G16500, ONIVA11G16720,
ONIVA11G17070, ONIVA11G17310, ONIVA11G17360, ONIVA11G18310, ONIVA11G18640, ONIVA11G18650, ONIVA11G18680, ONIVA11G19810, ONIVA11G19820, ONIVA11G20410, ONIVA11G20500, ONIVA11G20510, ONIVA11G20660, ONIVA11G20880, ONIVA11G21330, ONIVA11G21520, ONIVA11G21870, ONIVA11G21940, ONIVA12G00430, ONIVA12G00890, ONIVA12G01060, ONIVA12G01070, ONIVA12G01570, ONIVA12G02400, ONIVA12G02620,
ONIVA12G03110, ONIVA12G03210, ONIVA12G03710, ONIVA12G03930, ONIVA12G04110, ONIVA12G04180, ONIVA12G04260, ONIVA12G04890, ONIVA12G05180, ONIVA12G05290, ONIVA12G06040, ONIVA12G06080, ONIVA12G06090, ONIVA12G06640, ONIVA12G07590, ONIVA12G07630, ONIVA12G09040, ONIVA12G09470, ONIVA12G09670, ONIVA12G09810, ONIVA12G11010, ONIVA12G11740, ONIVA12G12140, ONIVA12G12470, ONIVA12G13190,
ONIVA12G13320, ONIVA12G14100, ONIVA12G14530, ONIVA12G14920, ONIVA12G15100, ONIVA12G15640, ONIVA12G15650, ONIVA12G15940, ONIVA12G16030, ONIVA12G16070, ONIVA12G16530, ONIVA12G16780, ONIVA12G17330, ONIVA12G17720
